Organism: Methanobrevibacter ruminantium M1, genome GCF_000024185.1 (Euryarchaeota); 18 of 33 orthologous groups of one pathway present.

- RplA, Ribosomal protein L1 (COG0081): MRU_RS02465 (WP_012955287.1, 212 aa)
- RplB, Ribosomal protein L2 (COG0090): MRU_RS04310 (WP_012955656.1, 241 aa)
- RplC, Ribosomal protein L3 (COG0087): MRU_RS04295 (WP_012955653.1, 336 aa)
- RplD, Ribosomal protein L4 (COG0088): MRU_RS04300 (WP_012955654.1, 254 aa)
- RplE, Ribosomal protein L5 (COG0094): MRU_RS04365 (WP_012955667.1, 173 aa)
- RplF, Ribosomal protein L6P/L9E (COG0097): MRU_RS04380 (WP_012955670.1, 177 aa)
- RplJ, Ribosomal protein L10 (COG0244): MRU_RS02470 (WP_012955288.1, 335 aa)
- RplK, Ribosomal protein L11 (COG0080): MRU_RS02460 (WP_012955286.1, 160 aa)
- RplM, Ribosomal protein L13 (COG0102): MRU_RS04590 (WP_083777666.1, 141 aa)
- RplN, Ribosomal protein L14 (COG0093): MRU_RS04350 (WP_012955664.1, 132 aa)
- RplO, Ribosomal protein L15 (COG0200): MRU_RS04410 (WP_012955676.1, 147 aa)
- RplP, Ribosomal protein L16/L10AE (COG0197): MRU_RS09500 (WP_012956696.1, 160 aa)
- RplR, Ribosomal protein L18 (COG0256): MRU_RS04395 (WP_012955673.1, 193 aa)
- RplV, Ribosomal protein L22 (COG0091): MRU_RS04320 (WP_012955658.1, 155 aa)
- RplW, Ribosomal protein L23 (COG0089): MRU_RS04305 (WP_012955655.1, 86 aa)
- RplX, Ribosomal protein L24 (COG0198): MRU_RS04355 (WP_012955665.1, 113 aa)
- RpmC, Ribosomal protein L29 (COG0255): MRU_RS04330 (WP_012955660.1, 68 aa)
- RpmD, Ribosomal protein L30/L7E (COG1841): MRU_RS04405 (WP_012955675.1, 152 aa)
Not found in this genome: RplI (COG0359), RplL (COG0222), RplQ (COG0203), RplS (COG0335), RplT (COG0292), RplU (COG0261), RplY (COG1825), RpmA (COG0211), RpmB (COG0227), RpmE (COG0254), RpmF (COG0333), RpmG (COG0267), RpmH (COG0230), RpmI (COG0291), RpmJ (COG0257)

Pathway or system: Ribosome 50S subunit.
